Cellular respiration > oxidative phosphorylation > cytochrome c > CCM cytochrome c maturation system (system I) > CcmABC complex > component CcmC
Arabidopsis thaliana, MapMan bin assignment (MapMan store resource 532)

Identifier: 2.4.4.2.1.3
Parent bin: Cellular respiration > oxidative phosphorylation > cytochrome c > CCM cytochrome c maturation system (system I) > CcmABC complex

Genes assigned to this bin (2):
- ABCI4 (Cytochrome C assembly protein)
- ABCI5 (Cytochrome C assembly protein)
